One subsystem of AGORA2 Haemophilus parainfluenzae 215035 2 ISO5, a genome-scale metabolic model of Haemophilus parainfluenzae 215035 2 ISO5, version 2.01: 30 reactions and 19 genes.
Reactions are grouped by the subsystem they have in other AGORA2 strains.

reaction | equation | compartment | EC | gene rule | PMID
3-deoxy-D-manno-octulosonic-acid 8-phosphate synthease, reversible | D-Arabinose 5-phosphate + Water + Phosphoenolpyruvate <=> 3-Deoxy-D-manno-octulosonate 8-phosphate + hydrogenphosphate | cytoplasm | 2.5.1.55 | Haemophilus_parainfluenzae_215035_2_ISO5__.RAST.CDS.1349 | -
3-deoxy-manno-octulosonate-8-phosphatase | Water + 3-Deoxy-D-manno-octulosonate 8-phosphate => 3-Deoxy-D-manno-2-octulosonate + hydrogenphosphate | cytoplasm | 3.1.3.45 | Haemophilus_parainfluenzae_215035_2_ISO5__.RAST.CDS.1329 | -
3-deoxy-manno-octulosonate cytidylyltransferase | CTP + 3-Deoxy-D-manno-2-octulosonate => CMP-3-deoxy-D-manno-octulosonate + Diphosphate | cytoplasm | 2.7.7.38 | Haemophilus_parainfluenzae_215035_2_ISO5__.RAST.CDS.57 | -
3-deoxy-D-manno-octulosonic acid transferase | CMP-3-deoxy-D-manno-octulosonate + KDO-lipid IV(A) <=> CMP + proton + KDO(2)-lipid IV(A) | cytoplasm | 2.4.99.13 | Haemophilus_parainfluenzae_215035_2_ISO5__.RAST.CDS.1541 | -
Endotoxin Synthesis (lauroyl transferase) | Dodecanoyl-ACP (n-C12:0ACP) + KDO(2)-lipid IV(A) => acyl carrier protein + KDO(2)-lipid IV(A) with laurate | cytoplasm | 2.3.1.- | Haemophilus_parainfluenzae_215035_2_ISO5__.RAST.CDS.498 or Haemophilus_parainfluenzae_215035_2_ISO5__.RAST.CDS.516 | -
Endotoxin Synthesis (myristoyl transferase) | KDO(2)-lipid IV(A) with laurate + Myristoyl-ACP (n-C14:0ACP) => acyl carrier protein + KDO(2)-lipid (A) | cytoplasm | 2.3.1.- | - | -
heptosyltransferase I (LPS core synthesis) | ADP-L-glycero-D-manno-heptose + KDO(2)-lipid (A) => ADP + proton + heptosyl-kdo2-lipidA | cytoplasm | 2.4.1.- | Haemophilus_parainfluenzae_215035_2_ISO5__.RAST.CDS.1603 | -
heptosyltransferase II (LPS core synthesis) | ADP-L-glycero-D-manno-heptose + heptosyl-kdo2-lipidA => ADP + proton + heptosyl-heptosyl-kdo2-lipidA | cytoplasm | 2.4.1.- | Haemophilus_parainfluenzae_215035_2_ISO5__.RAST.CDS.682 or Haemophilus_parainfluenzae_215035_2_ISO5__.RAST.CDS.1713 or Haemophilus_parainfluenzae_215035_2_ISO5__.RAST.CDS.1606 | -
LPS heptose kinase I (LPS core synthesis) | ATP + heptosyl-heptosyl-kdo2-lipidA => ADP + proton + phospho-heptosyl-heptosyl-kdo2-lipidA | cytoplasm | 2.7.1.166 | - | -
heptosyltransferase III (LPS core synthesis) | ADP-L-glycero-D-manno-heptose + phospho-heptosyl-heptosyl-kdo2-lipidA => ADP + proton + heptosyl-phospho-heptosyl-heptosyl-kdo2-lipidA | cytoplasm | 2.4.1.- | - | -
LPS heptose kinase II (LPS core synthesis) | ATP + heptosyl-phospho-heptosyl-heptosyl-kdo2-lipidA => ADP + proton + phospho-heptosyl-phospho-heptosyl-heptosyl-kdo2-lipidA | cytoplasm | 2.7.1.167 | - | -
3-deoxy-D-manno-octulosonic acid transferase III (LPS core biosynthesis) | CMP-3-deoxy-D-manno-octulosonate + phospho-heptosyl-phospho-heptosyl-heptosyl-kdo2-lipidA => CMP + proton + kdo-phospho-heptosyl-phospho-heptosyl-heptosyl-kdo2-lipidA | cytoplasm | 2.4.99.12 | - | -
rhamnosyltransferase I (LPS core biosynthesis) | dTDP-L-rhamnose + kdo-phospho-heptosyl-phospho-heptosyl-heptosyl-kdo2-lipidA => dTDP + proton + inner core oligosaccharide lipid A (E coli) | cytoplasm | 2.4.1.- | - | -
glucosyltransferase I (LPS core synthesis) | inner core oligosaccharide lipid A (E coli) + UDPglucose => glucosyl-inner core oligosaccharide lipid A + proton + UDP | cytoplasm | 2.4.1.- | - | -
galactosyltransferase I (LPS core synthesis) | glucosyl-inner core oligosaccharide lipid A + UDPglucose => galactosyl-glucosyl-inner core oligosaccharide lipid A + proton + UDP | cytoplasm | 2.4.1.- | - | -
glucosyltransferase II (LPS core synthesis) | galactosyl-glucosyl-inner core oligosaccharide lipid A + UDPglucose => glucosyl-galactosyl-glucosyl-inner core oligosaccharide lipid A + proton + UDP | cytoplasm | 2.4.1.- | - | -
glucosyltransferase III (LPS core synthesis) | glucosyl-galactosyl-glucosyl-inner core oligosaccharide lipid A + UDPglucose => glucosyl-glucosyl-galactosyl-glucosyl-inner core oligosaccharide lipid A + proton + UDP | cytoplasm | 2.4.1.- | - | -
heptosyltransferase IV (LPS core synthesis) | ADP-L-glycero-D-manno-heptose + glucosyl-glucosyl-galactosyl-glucosyl-inner core oligosaccharide lipid A => ADP + core oligosaccharide lipid A + proton | cytoplasm | 2.4.1.56 | - | -
3-deoxy-D-manno-octulosonic acid transferase | CMP-3-deoxy-D-manno-octulosonate + 2,3,23-Tetrakis(beta-hydroxymyristoyl)-D-glucosaminyl-1,6-beta-D-glucosamine 1,4-bisphosphate => CMP + proton + KDO-lipid IV(A) | cytoplasm | 2.4.99.12 | Haemophilus_parainfluenzae_215035_2_ISO5__.RAST.CDS.1541 | -
sedoheptulose 7-phosphate isomerase (reversible) | Sedoheptulose 7-phosphate <=> D-Glycero-D-manno-heptose 7-phosphate | cytoplasm | 5.3.1.- | - | -
D-glycero-D-manno-heptose 7-phosphate kinase | ATP + D-Glycero-D-manno-heptose 7-phosphate => ADP + D-Glycero-D-manno-heptose 1,7-bisphosphate + proton | cytoplasm | 2.7.1.167, 2.7.7.70 | - | -
D-glycero-D-manno-heptose 1,7-bisphosphate phosphatase | D-Glycero-D-manno-heptose 1,7-bisphosphate + Water => D-Glycero-D-manno-heptose 1-phosphate + hydrogenphosphate | cytoplasm | 3.1.3.82, 3.1.3.83 | Haemophilus_parainfluenzae_215035_2_ISO5__.RAST.CDS.1831 | -
D-glycero-D-manno-hepose 1-phosphate adenyltransferase | ATP + D-Glycero-D-manno-heptose 1-phosphate + proton => ADP-D-glycero-D-manno-heptose + Diphosphate | cytoplasm | 2.7.1.167, 2.7.7.70 | - | -
ADP-D-glycero-D-manno-heptose epimerase | ADP-D-glycero-D-manno-heptose => ADP-L-glycero-D-manno-heptose | cytoplasm | 5.1.3.20 | Haemophilus_parainfluenzae_215035_2_ISO5__.RAST.CDS.1607 | -
dTDP-4-dehydrorhamnose reductase, reversible | dTDP-4-dehydro-6-deoxy-L-mannose(2-) + proton + Nicotinamide adenine dinucleotide phosphate - reduced <=> dTDP-L-rhamnose + Nicotinamide adenine dinucleotide phosphate | cytoplasm | 1.1.1.133 | Haemophilus_parainfluenzae_215035_2_ISO5__.RAST.CDS.1685 | -
UDP-3-O-acetylglucosamine deacetylase | Water + UDP-3-O-(3-hydroxytetradecanoyl)-N-acetylglucosamine => Acetate + UDP-3-O-(3-hydroxytetradecanoyl)-D-glucosamine | cytoplasm | 3.5.1.108 | Haemophilus_parainfluenzae_215035_2_ISO5__.RAST.CDS.136 | -
UDP-3-O-(3-hydroxymyristoyl)glucosamine acyltransferase | (R)-3-Hydroxytetradecanoyl-[acyl-carrier protein] + UDP-3-O-(3-hydroxytetradecanoyl)-D-glucosamine => acyl carrier protein + proton + UDP-2,3-bis(3-hydroxytetradecanoyl)glucosamine | cytoplasm | 2.3.1.191 | Haemophilus_parainfluenzae_215035_2_ISO5__.RAST.CDS.865 or Haemophilus_parainfluenzae_215035_2_ISO5__.RAST.CDS.309 | -
Lipid A disaccaride synthase | 2,3-Bis(3-hydroxytetradecanoyl)-beta-D-glucosaminyl 1-phosphate + UDP-2,3-bis(3-hydroxytetradecanoyl)glucosamine => proton + Lipid A Disaccharide + UDP | cytoplasm | 2.4.1.182 | Haemophilus_parainfluenzae_215035_2_ISO5__.RAST.CDS.306 | -
Tetraacyldisaccharide 4kinase | ATP + Lipid A Disaccharide => ADP + proton + 2,3,23-Tetrakis(beta-hydroxymyristoyl)-D-glucosaminyl-1,6-beta-D-glucosamine 1,4-bisphosphate | cytoplasm | 2.7.1.130 | Haemophilus_parainfluenzae_215035_2_ISO5__.RAST.CDS.59 | -
UDP-sugar hydrolase | Water + UDP-2,3-bis(3-hydroxytetradecanoyl)glucosamine => 2 proton + 2,3-Bis(3-hydroxytetradecanoyl)-beta-D-glucosaminyl 1-phosphate + UMP | cytoplasm | 3.6.1.45 | Haemophilus_parainfluenzae_215035_2_ISO5__.RAST.CDS.713 | -

Genes: Haemophilus_parainfluenzae_215035_2_ISO5__.RAST.CDS.1607, Haemophilus_parainfluenzae_215035_2_ISO5__.RAST.CDS.1541, Haemophilus_parainfluenzae_215035_2_ISO5__.RAST.CDS.498, Haemophilus_parainfluenzae_215035_2_ISO5__.RAST.CDS.516, Haemophilus_parainfluenzae_215035_2_ISO5__.RAST.CDS.1831, Haemophilus_parainfluenzae_215035_2_ISO5__.RAST.CDS.1603, Haemophilus_parainfluenzae_215035_2_ISO5__.RAST.CDS.682, Haemophilus_parainfluenzae_215035_2_ISO5__.RAST.CDS.1713, Haemophilus_parainfluenzae_215035_2_ISO5__.RAST.CDS.1606, Haemophilus_parainfluenzae_215035_2_ISO5__.RAST.CDS.57, Haemophilus_parainfluenzae_215035_2_ISO5__.RAST.CDS.1329, Haemophilus_parainfluenzae_215035_2_ISO5__.RAST.CDS.1349, Haemophilus_parainfluenzae_215035_2_ISO5__.RAST.CDS.306, Haemophilus_parainfluenzae_215035_2_ISO5__.RAST.CDS.1685, Haemophilus_parainfluenzae_215035_2_ISO5__.RAST.CDS.59, Haemophilus_parainfluenzae_215035_2_ISO5__.RAST.CDS.865, Haemophilus_parainfluenzae_215035_2_ISO5__.RAST.CDS.309, Haemophilus_parainfluenzae_215035_2_ISO5__.RAST.CDS.136, Haemophilus_parainfluenzae_215035_2_ISO5__.RAST.CDS.713

Subsystem: Lipopolysaccharide biosynthesis